A KEGG organism pathway
Organism: Clavibacter sepedonicus (Prokaryotes > Bacteria > Actinomycetota > Clavibacter)
Derived from the reference map by orthology, which does not show that the pathway is active here.

Reactions:
L-Asparagine => L-Aspartate. L-Asparagine + H2O <=> L-Aspartate + Ammonia (R00485, EC 3.5.1.1). Catalysed by L-asparaginase: CMS1470.
3-Cyano-L-alanine => gamma-Glutamyl-beta-cyanoalanine. 3-Cyano-L-alanine + L-Glutamate <=> gamma-Glutamyl-beta-cyanoalanine + H2O (R03970, EC 2.3.2.2). Catalysed by gamma-glutamyltranspeptidase / glutathione hydrolase: CMS1306.
3-Aminopropiononitrile => gamma-Glutamyl-beta-aminopropiononitrile. 3-Aminopropiononitrile + L-Glutamate <=> gamma-Glutamyl-beta-aminopropiononitrile + H2O (R03971, EC 2.3.2.2). Catalysed by gamma-glutamyltranspeptidase / glutathione hydrolase: CMS1306.
Dhurrin => (S)-4-Hydroxymandelonitrile. Dhurrin + H2O <=> (S)-4-Hydroxymandelonitrile + beta-D-Glucose (R10035, EC 3.2.1.21). Catalysed by beta-glucosidase: CMS0659, CMS1701; beta-glucosidase: CMS0142, CMS2438.
Glycine <=> L-Serine. 5,10-Methylenetetrahydrofolate + Glycine + H2O <=> Tetrahydrofolate + L-Serine (R00945, EC 2.1.2.1). Catalysed by glycine hydroxymethyltransferase: CMS0586.
Prunasin => Mandelonitrile. Prunasin + H2O <=> Mandelonitrile + D-Glucose (R02558, EC 3.2.1.21). Catalysed by beta-glucosidase: CMS0659, CMS1701; beta-glucosidase: CMS0142, CMS2438.
Amygdalin => Prunasin. Prunasin + D-Glucose <=> Amygdalin + H2O (R02985, EC 3.2.1.21). Catalysed by beta-glucosidase: CMS0659, CMS1701; beta-glucosidase: CMS0142, CMS2438.
Lotaustralin => (2R)-2-Hydroxy-2-methylbutanenitrile. Lotaustralin + H2O <=> (2R)-2-Hydroxy-2-methylbutanenitrile + beta-D-Glucose (R10039, EC 3.2.1.21). Catalysed by beta-glucosidase: CMS0659, CMS1701; beta-glucosidase: CMS0142, CMS2438.
Linamarin => Acetone cyanohydrin. Linamarin + H2O <=> Acetone cyanohydrin + beta-D-Glucose (R10040, EC 3.2.1.21). Catalysed by beta-glucosidase: CMS0659, CMS1701; beta-glucosidase: CMS0142, CMS2438.

Name of this pathway: Cyanoamino acid metabolism - Clavibacter sepedonicus
KEGG pathway cms00460
Class: Metabolism > Metabolism of other amino acids
